# Valine, leucine and isoleucine degradation - Corynebacterium crudilactis
KEGG pathway ccjz00280
Organism: Corynebacterium crudilactis (Prokaryotes > Bacteria > Actinomycetota > Corynebacterium)
Genes are placed on KEGG's reference pathway by orthology. The organism may not use every step.
Class: Metabolism > Amino acid metabolism

[Propanoyl-CoA metabolism, propanoyl-CoA => succinyl-CoA (module M00741, complete in this genome)]
1. Propanoyl-CoA => (S)-Methylmalonyl-CoA. ATP + Propanoyl-CoA + HCO3- <=> ADP + Orthophosphate + (S)-Methylmalonyl-CoA (R01859, EC 6.4.1.3). Catalysed by acetyl-CoA/propionyl-CoA/long-chain acyl-CoA carboxylase, biotin carboxylase, biotin carboxyl carrier protein: ccrud_03450.
2. (S)-Methylmalonyl-CoA <=> (R)-Methylmalonyl-CoA. (R)-Methylmalonyl-CoA <=> (S)-Methylmalonyl-CoA (R02765, EC 5.1.99.1). Catalysed by methylmalonyl-CoA/ethylmalonyl-CoA epimerase: ccrud_05865.
3. (R)-Methylmalonyl-CoA <=> Succinyl-CoA (R00833, EC 5.4.99.2). Catalysed by methylmalonyl-CoA mutase: ccrud_07440, ccrud_07445.

[Further reactions]
L-Leucine <=> 4-Methyl-2-oxopentanoate. L-Leucine + 2-Oxoglutarate <=> 4-Methyl-2-oxopentanoate + L-Glutamate (R01090, EC 2.6.1.42). Catalysed by branched-chain amino acid aminotransferase: ccrud_09700.
Enzyme N6-(dihydrolipoyl)lysine => Enzyme N6-(lipoyl)lysine. Enzyme N6-(dihydrolipoyl)lysine + NAD+ <=> Enzyme N6-(lipoyl)lysine + NADH + H+ (R07618, EC 1.8.1.4). Catalysed by dihydrolipoyl dehydrogenase: ccrud_01945.
Acetyl-CoA <=> Acetoacetyl-CoA. 2 Acetyl-CoA <=> CoA + Acetoacetyl-CoA (R00238, EC 2.3.1.9). Catalysed by acetyl-CoA C-acetyltransferase: ccrud_05630, ccrud_10645.
(S)-Methylmalonate semialdehyde => Methylmalonate. (S)-Methylmalonate semialdehyde + NAD+ + H2O <=> Methylmalonate + NADH + H+ (R03869, EC 1.2.1.3). Catalysed by aldehyde dehydrogenase (NAD+): ccrud_02785, ccrud_11055.
Acetoacetate <=> Acetoacetyl-CoA. Succinyl-CoA + Acetoacetate <=> Succinate + Acetoacetyl-CoA (R00410, EC 2.8.3.5). Catalysed by 3-oxoacid CoA-transferase subunit A: ccrud_05620, ccrud_10635; 3-oxoacid CoA-transferase subunit B: ccrud_05625, ccrud_10630.
Acetoacetate => Acetoacetyl-CoA. ATP + Acetoacetate + CoA <=> AMP + Diphosphate + Acetoacetyl-CoA (R01357, EC 6.2.1.16). Catalysed by acetoacetyl-CoA synthetase: ccrud_13795.
L-Valine <=> 3-Methyl-2-oxobutanoic acid. L-Valine + 2-Oxoglutarate <=> 3-Methyl-2-oxobutanoic acid + L-Glutamate (R01214, EC 2.6.1.42). Catalysed by branched-chain amino acid aminotransferase: ccrud_09700.
2-Methyl-3-oxopropanoate => Propanoyl-CoA. 2-Methyl-3-oxopropanoate + CoA + NAD+ <=> Propanoyl-CoA + CO2 + NADH + H+ (R00922, EC 1.2.1.27). Catalysed by malonate-semialdehyde dehydrogenase (acetylating) / methylmalonate-semialdehyde dehydrogenase: ccrud_00835.
L-Isoleucine <=> (S)-3-Methyl-2-oxopentanoic acid. L-Isoleucine + 2-Oxoglutarate <=> (S)-3-Methyl-2-oxopentanoic acid + L-Glutamate (R02199, EC 2.6.1.42). Catalysed by branched-chain amino acid aminotransferase: ccrud_09700.

[Modules complete in this genome]
Propanoyl-CoA metabolism, propanoyl-CoA => succinyl-CoA (M00741)
